Organism: Fusarium napiforme. Proteins placed by automatic annotation (unreviewed entries).

Sub-pathway: 7,8-dihydroneopterin triphosphate from GTP
Step 1 of 1: GTP cyclohydrolase I (EC 3.5.4.16). Genes: FNAPI_8390 (A0A8H5J342)
  GTP + H2O = 7,8-dihydroneopterin 3'-triphosphate + formate + H(+) [RHEA:17473]

Pathway: 7,8-dihydroneopterin triphosphate biosynthesis (cofactor biosynthesis) in Fusarium napiforme.
